Organism: Campylobacter rectus RM3267. Proteins placed by automatic annotation (unreviewed entries).

Sub-pathway: dimethylallyl diphosphate from (2E)-4-hydroxy-3-methylbutenyl diphosphate
Step 1 of 1: 4-hydroxy-3-methylbut-2-enyl diphosphate reductase (EC 1.17.7.4). Genes: ispH (CAMRE0001_3167, B9D181)
  dimethylallyl diphosphate + 2 oxidized [2Fe-2S]-[ferredoxin] + H2O = (2E)-4-hydroxy-3-methylbut-2-enyl diphosphate + 2 reduced [2Fe-2S]-[ferredoxin] + 2 H(+) [RHEA:24825]
  isopentenyl diphosphate + 2 oxidized [2Fe-2S]-[ferredoxin] + H2O = (2E)-4-hydroxy-3-methylbut-2-enyl diphosphate + 2 reduced [2Fe-2S]-[ferredoxin] + 2 H(+) [RHEA:24488]

Pathway: dimethylallyl diphosphate biosynthesis (isoprenoid biosynthesis) in Campylobacter rectus RM3267.
